Organism: Brachypodium distachyon
Source: PlantRegMap
Method: promoter motif matches that lie in conserved elements or pass the FunTFBS conservation filter

Targets with a functional binding site (FunTFBS) (13):
Bradi1g13170, Bradi1g29247, Bradi1g43440, Bradi1g57560, Bradi2g01469, Bradi2g13970, Bradi3g07810, Bradi3g19000, Bradi3g53573, Bradi4g04360, Bradi4g17203, Bradi4g21025, Bradi5g11300

Targets with a motif in a conserved element (30):
Bradi1g05756, Bradi1g15030, Bradi1g42404, Bradi1g47540, Bradi1g55889, Bradi1g62061, Bradi1g63360, Bradi1g67971, Bradi2g02813, Bradi2g09500, Bradi2g31260, Bradi2g47333, Bradi2g53495, Bradi2g54613, Bradi2g58472, Bradi2g58475, Bradi3g27266, Bradi3g33493, Bradi3g38147, Bradi4g01810, Bradi4g14742, Bradi4g22730, Bradi4g32200, Bradi4g34990, Bradi4g35660,
Bradi4g36890, Bradi5g04120, Bradi5g13185, Bradi5g13610, Bradi5g16000

Regulon: Bradi1g31391 targets
